Pathway: Amino sugar and nucleotide sugar metabolism - Paracoccus methylovorus
KEGG pathway pmeh00520
Organism: Paracoccus methylovorus (Prokaryotes > Bacteria > Alphaproteobacteria > Paracoccus)
Genes are placed on KEGG's reference pathway by orthology. The organism may not use every step.
Class: Metabolism > Glycan biosynthesis and metabolism

## UDP-MurNAc biosynthesis, Fru-6P => UDP-MurNAc (module M00995, complete in this genome)
1) D-Fructose 6-phosphate => D-Glucosamine 6-phosphate. L-Glutamine + D-Fructose 6-phosphate <=> L-Glutamate + D-Glucosamine 6-phosphate (R00768, EC 2.6.1.16). Catalysed by glutamine---fructose-6-phosphate transaminase (isomerizing): JWJ88_01570, glmS (JWJ88_02245).
2) D-Glucosamine 6-phosphate <=> alpha-D-Glucosamine 1-phosphate. alpha-D-Glucosamine 1-phosphate <=> D-Glucosamine 6-phosphate (R02060, EC 5.4.2.10). Catalysed by phosphoglucosamine mutase: JWJ88_01910.
3) alpha-D-Glucosamine 1-phosphate => N-Acetyl-alpha-D-glucosamine 1-phosphate. Acetyl-CoA + alpha-D-Glucosamine 1-phosphate <=> CoA + N-Acetyl-alpha-D-glucosamine 1-phosphate (R05332, EC 2.3.1.157). Catalysed by bifunctional UDP-N-acetylglucosamine pyrophosphorylase / glucosamine-1-phosphate N-acetyltransferase: glmU (JWJ88_02240).
4) N-Acetyl-alpha-D-glucosamine 1-phosphate => UDP-N-acetyl-alpha-D-glucosamine. UTP + N-Acetyl-alpha-D-glucosamine 1-phosphate <=> Diphosphate + UDP-N-acetyl-alpha-D-glucosamine (R00416, EC 2.7.7.23). Catalysed by bifunctional UDP-N-acetylglucosamine pyrophosphorylase / glucosamine-1-phosphate N-acetyltransferase: glmU.
5) UDP-N-acetyl-alpha-D-glucosamine => UDP-N-acetyl-3-(1-carboxyvinyl)-D-glucosamine. Phosphoenolpyruvate + UDP-N-acetyl-alpha-D-glucosamine <=> UDP-N-acetyl-3-(1-carboxyvinyl)-D-glucosamine + Orthophosphate (R00660, EC 2.5.1.7). Catalysed by UDP-N-acetylglucosamine 1-carboxyvinyltransferase: murA (JWJ88_03615).
6) UDP-N-acetyl-3-(1-carboxyvinyl)-D-glucosamine => UDP-N-acetylmuramate. UDP-N-acetylmuramate + NAD+ <=> UDP-N-acetyl-3-(1-carboxyvinyl)-D-glucosamine + NADH + H+ (R03191, EC 1.3.1.98). Catalysed by UDP-N-acetylmuramate dehydrogenase: murB (JWJ88_13775). Alternatively: UDP-N-acetylmuramate + NADP+ <=> UDP-N-acetyl-3-(1-carboxyvinyl)-D-glucosamine + NADPH + H+ (R03192, EC 1.3.1.98). Catalysed by UDP-N-acetylmuramate dehydrogenase: murB.

## UDP-Glc biosynthesis, Glc => UDP-Glc (module M00549, complete in this genome)
1) alpha-D-Glucose => alpha-D-Glucose 6-phosphate. ATP + alpha-D-Glucose <=> ADP + alpha-D-Glucose 6-phosphate (R01786, EC 2.7.1.2). Catalysed by glucokinase: JWJ88_00620.
2) alpha-D-Glucose 6-phosphate <=> D-Glucose 1-phosphate. D-Glucose 1-phosphate <=> alpha-D-Glucose 6-phosphate (R00959, EC 5.4.2.2). Catalysed by phosphoglucomutase: JWJ88_18650.
3) D-Glucose 1-phosphate <=> UDP-glucose. UTP + D-Glucose 1-phosphate <=> Diphosphate + UDP-glucose (R00289, EC 2.7.7.9). Catalysed by UTP--glucose-1-phosphate uridylyltransferase: JWJ88_08760.

## GDP-Man biosynthesis, Fru-6P => GDP-Man (module M01000, complete in this genome)
1) D-Fructose 6-phosphate <=> D-Mannose 6-phosphate. D-Mannose 6-phosphate <=> D-Fructose 6-phosphate (R00772, EC 5.3.1.8). Catalysed by mannose-1-phosphate guanylyltransferase / mannose-6-phosphate isomerase: JWJ88_05135.
2) D-Mannose 6-phosphate <=> D-Mannose 1-phosphate (R01818, EC 5.4.2.8). Catalysed by phosphomannomutase: JWJ88_11490.
3) D-Mannose 1-phosphate <=> GDP-mannose. GTP + D-Mannose 1-phosphate <=> Diphosphate + GDP-mannose (R00885, EC 2.7.7.13). Catalysed by mannose-1-phosphate guanylyltransferase / mannose-6-phosphate isomerase: JWJ88_05135.

## UDP-Galf biosynthesis, UDP-Glc => UDP-Galf (module M01004, complete in this genome)
1) UDP-glucose <=> UDP-alpha-D-galactose (R00291, EC 5.1.3.2). Catalysed by UDP-glucose 4-epimerase: galE (JWJ88_08755), JWJ88_19655, JWJ88_01845.
2) UDP-alpha-D-galactose <=> UDP-alpha-D-galactofuranose (R00505, EC 5.4.99.9). Catalysed by UDP-galactopyranose mutase: JWJ88_11265.

## UDP-MurNAc biosynthesis, anhMurNAc => UDP-MurNAc (module M00996, partly present)
1) 1,6-Anhydro-N-acetyl-beta-muramate => N-Acetylmuramic acid 6-phosphate. ATP + 1,6-Anhydro-N-acetyl-beta-muramate + H2O <=> ADP + N-Acetylmuramic acid 6-phosphate (R12755, EC 2.7.1.170). Catalysed by anhydro-N-acetylmuramic acid kinase: JWJ88_03860.
2) N-Acetylmuramic acid 6-phosphate => N-Acetylmuramate. Reaction R11785. No gene is listed for this step.
3) N-Acetylmuramate => N-Acetylmuramic acid alpha-1-phosphate. N-Acetylmuramate + ATP <=> N-Acetylmuramic acid alpha-1-phosphate + ADP (R11024, EC 2.7.1.221). Catalysed by N-acetylmuramate 1-kinase: tsaE (JWJ88_00070).
4) N-Acetylmuramic acid alpha-1-phosphate => UDP-N-acetylmuramate. N-Acetylmuramic acid alpha-1-phosphate + UTP <=> UDP-N-acetylmuramate + Diphosphate (R11025, EC 2.7.7.99). Catalysed by N-acetyl-alpha-D-muramate 1-phosphate uridylyltransferase: JWJ88_00075.

## Further reactions
- UDP-glucose => UDP-glucuronate. UDP-glucose + H2O + 2 NAD+ <=> UDP-glucuronate + 2 NADH + 2 H+ (R00286, EC 1.1.1.22). Catalysed by UDPglucose 6-dehydrogenase: JWJ88_19015.
- N-Acetyl-D-glucosamine 6-phosphate => D-Glucosamine 6-phosphate. N-Acetyl-D-glucosamine 6-phosphate + H2O <=> D-Glucosamine 6-phosphate + Acetate (R02059, EC 3.5.1.25). Catalysed by N-acetylglucosamine-6-phosphate deacetylase: nagA (JWJ88_01565).
- N-Acetyl-D-glucosamine => N-Acetyl-alpha-D-glucosamine 1-phosphate. N-Acetyl-D-glucosamine + ATP <=> N-Acetyl-alpha-D-glucosamine 1-phosphate + ADP (R08968, EC 2.7.1.162, 2.7.1.-). Catalysed by N-acetylmuramate 1-kinase: tsaE.
- D-Glucosamine => D-Glucosamine 6-phosphate. ATP + D-Glucosamine <=> ADP + D-Glucosamine 6-phosphate (R01961, EC 2.7.1.8). Catalysed by glucosamine kinase: JWJ88_01580.
- Chitobiose => N-Acetyl-D-glucosamine. Chitobiose + H2O <=> 2 N-Acetyl-D-glucosamine (R00022, EC 3.2.1.52). Catalysed by beta-N-acetylhexosaminidase: JWJ88_21210, nagZ (JWJ88_04080).
- N-Acetylmuramic acid 6-phosphate <=> N-Acetyl-D-glucosamine 6-phosphate. (R)-Lactate + N-Acetyl-D-glucosamine 6-phosphate <=> N-Acetylmuramic acid 6-phosphate + H2O (R08555, EC 4.2.1.126). Catalysed by N-acetylmuramic acid 6-phosphate etherase: JWJ88_01585.
- alpha-D-Glucose 6-phosphate <=> beta-D-Fructose 6-phosphate (R02740, EC 5.3.1.9). Catalysed by glucose-6-phosphate isomerase: pgi (JWJ88_03670).
- alpha-D-Glucose 6-phosphate <=> D-Fructose 6-phosphate (R13199, EC 5.3.1.9). Catalysed by glucose-6-phosphate isomerase: pgi.
- D-Glucose 1-phosphate <=> ADP-glucose. ATP + D-Glucose 1-phosphate <=> Diphosphate + ADP-glucose (R00948, EC 2.7.7.27). Catalysed by glucose-1-phosphate adenylyltransferase: glgC (JWJ88_18670).
- UDP-glucose => UDP-6-sulfoquinovose. UDP-glucose + Sulfite <=> UDP-6-sulfoquinovose + H2O (R05775, EC 3.13.1.1). Catalysed by UDP-sulfoquinovose synthase: JWJ88_10950.
- UDP-L-arabinose <=> UDP-L-arabinofuranose (R09009, EC 5.4.99.9). Catalysed by UDP-galactopyranose mutase: JWJ88_11265.
- D-Mannose => D-Mannose 6-phosphate. Protein N(pi)-phospho-L-histidine + D-Mannose <=> Protein histidine + D-Mannose 6-phosphate (R02630, EC 2.7.1.191). Catalysed by mannose PTS system EIIA component: JWJ88_13435.
- D-Fructose => D-Fructose 6-phosphate. ATP + D-Fructose <=> ADP + D-Fructose 6-phosphate (R00760, EC 2.7.1.4). Catalysed by fructokinase: JWJ88_20310.

## Modules complete in this genome
- UDP-Glc biosynthesis, Glc => UDP-Glc (M00549)
- UDP-GlcNAc biosynthesis, prokaryotes, Fru-6P => UDP-GlcNAc (M00909)
- UDP-MurNAc biosynthesis, Fru-6P => UDP-MurNAc (M00995)
- UDP-Galf biosynthesis, UDP-Glc => UDP-Galf (M01004)
- GDP-Man biosynthesis, Fru-6P => GDP-Man (M01000)
